A KEGG organism pathway
Organism: Odocoileus virginianus (white-tailed deer) (Eukaryotes > Animals > Mammals > Artiodactyla)
Genes are placed on KEGG's reference pathway by orthology. The organism may not use every step.

Interactions and regulation (reference wiring, genes placed by orthology)
  Key: -> activation, -| inhibition, => induced expression, =| repressed expression, --- binding, -+- dissociation, ..> indirect effect, -/- lost interaction, ... state change.
  VAMP1/VAMP2/VAMP3 -> the complex of SNAP23 + STX1A group (STX1A, STX1B, STX3, STX2, STX4)
  VAMP4 -> the complex of SNAP23 + STX1A group
  VAMP4 -> the complex of STX16 + STX6 + VTI1A/VTI1B
  YKT6/110141074 [YKT6] -> the complex of VTI1A/VTI1B + STX7
  BET1L/BET1/139037205 [BET1] -> the complex of SEC22B + GOSR2 + STX5
  SEC22B -> the complex of BNIP1 + USE1 + STX18

Genes
  STX1A (110139213): syntaxin 1A [K04560]
  STX1B (110137443): syntaxin 1B/2/3 [K08486]
  STX3 (110141277): syntaxin 1B/2/3 [K08486]
  STX2 (110147479): syntaxin 1B/2/3 [K08486]
  STX11 (110127238): syntaxin 11 [K08487]
  STX19 (110134721): syntaxin 11 [K08487]
  STX7 (110145817): syntaxin 7 [K08488]
  STX16 (110145041): syntaxin 16 [K08489]
  STX5 (110140906): syntaxin 5 [K08490]
  STX17 (110152573): syntaxin 17 [K08491]
  STX18 (110148915): syntaxin 18 [K08492]
  VTI1A (110133957): vesicle transport through interaction with t-SNAREs 1 [K08493]
  VTI1B (110134993): vesicle transport through interaction with t-SNAREs 1 [K08493]
  GOSR1 (110133081): Golgi SNAP receptor complex member 1 [K08495]
  GOSR2 (110124770): Golgi SNAP receptor complex member 2 [K08496]
  BNIP1 (110148237): protein transport protein SEC20 [K08497]
  STX6 (110121596): syntaxin 6 [K08498]
  BET1L (110149605): blocked early in transport 1 [K08504]
  BET1 (110150712): blocked early in transport 1 [K08504]
  139037205: blocked early in transport 1 [K08504]
  USE1 (110129246): unconventional SNARE in the endoplasmic reticulum protein 1 [K08507]
  SNAP23 (110146106): synaptosomal-associated protein 23 [K08508]
  SNAP29 (139037860): synaptosomal-associated protein 29 [K08509]
  VAMP1 (110128118): vesicle-associated membrane protein 1 [K08510]
  VAMP8 (110134772): vesicle-associated membrane protein 8 [K08512]
  VAMP4 (110123785): vesicle-associated membrane protein 4 [K08513]
  VAMP5 (110134773): vesicle-associated membrane protein 5 [K08514]
  110136866: vesicle-associated membrane protein 7 [K08515]
  VAMP7 (110146603): vesicle-associated membrane protein 7 [K08515]
  110141074: synaptobrevin homolog YKT6 [K08516]
  YKT6 (110143205): synaptobrevin homolog YKT6 [K08516]
  SEC22B (110151603): vesicle transport protein SEC22 [K08517]
  STX4 (110137442): syntaxin 4 [K13502]
  VAMP2 (110121765): vesicle-associated membrane protein 2 [K13504]
  VAMP3 (110141871): vesicle-associated membrane protein 3 [K13505]

The pathway described above: SNARE interactions in vesicular transport - Odocoileus virginianus (white-tailed deer)
KEGG pathway ovr04130
Class: Genetic Information Processing > Folding, sorting and degradation
